Organism: Solanum lycopersicum
Source: MapMan bin assignment (MapMan store resource 539)

Genes assigned to this bin (2):
- LOC101252347 (uncharacterized LOC101252347)
- LOC101251184 (small ribosomal subunit protein bS6m)

MapMan bin: Protein biosynthesis > organelle machinery > mitochondrial ribosome biogenesis > small ribosomal subunit proteome > component uS6m
Identifier: 17.6.1.3.5
Parent bin: Protein biosynthesis > organelle machinery > mitochondrial ribosome biogenesis > small ribosomal subunit proteome
